A KEGG organism pathway
Organism: Nicotiana tomentosiformis (Eukaryotes > Plants > Eudicots > Nightshade family)
Genes are placed on KEGG's reference pathway by orthology. The organism may not use every step.

Reaction sequence 1:
(1) Naringenin => Dihydrokaempferol. Naringenin + 2-Oxoglutarate + Oxygen <=> Dihydrokaempferol + Succinate + CO2 (R02444, EC 1.14.11.9). Catalysed by naringenin 3-dioxygenase: 104098512.
(2) Dihydrokaempferol => cis-3,4-Leucopelargonidin. cis-3,4-Leucopelargonidin + NADP+ <=> Dihydrokaempferol + NADPH + H+ (R03123, EC 1.1.1.219). Catalysed by bifunctional dihydroflavonol 4-reductase/flavanone 4-reductase: 104112288.
(3) cis-3,4-Leucopelargonidin => Pelargonidin. cis-3,4-Leucopelargonidin + 2-Oxoglutarate + Oxygen <=> Pelargonidin + Succinate + CO2 + 2 H2O (R04276, EC 1.14.20.4). Catalysed by anthocyanidin synthase: ANS (104098957).

Reaction sequence 2:
(1) p-Coumaroyl-CoA => Isoliquiritigenin. p-Coumaroyl-CoA + 3 Malonyl-CoA + NADPH + H+ <=> Isoliquiritigenin + 4 CoA + 3 CO2 + NADP+ + H2O (R06568, EC 2.3.1.170). Catalysed by chalcone synthase: 104111718, 104102692, 104102693, 104109127.
(2) Isoliquiritigenin <=> Liquiritigenin (R06556, EC 5.5.1.6). Catalysed by chalcone isomerase: 104117823, 104084789.

Further reactions:
  Naringenin => Eriodictyol. Naringenin + [Reduced NADPH---hemoprotein reductase] + Oxygen <=> Eriodictyol + [Oxidized NADPH---hemoprotein reductase] + H2O (R02442, EC 1.14.14.81, 1.14.14.82). Catalysed by flavonoid 3'-monooxygenase: 104093246; flavonoid 3',5'-hydroxylase: 104111783.
  Luteolin => Tricetin. Luteolin + [Reduced NADPH---hemoprotein reductase] + Oxygen <=> Tricetin + [Oxidized NADPH---hemoprotein reductase] + H2O (R10260, EC 1.14.14.81). Catalysed by flavonoid 3',5'-hydroxylase: 104111783.
  Eriodictyol => Taxifolin. Eriodictyol + 2-Oxoglutarate + Oxygen <=> Taxifolin + Succinate + CO2 (R03640, EC 1.14.11.9). Catalysed by naringenin 3-dioxygenase: 104098512.
  Taxifolin => Quercetin. Taxifolin + 2-Oxoglutarate + Oxygen <=> Quercetin + Succinate + CO2 + H2O (R02160, EC 1.14.20.6). Catalysed by flavonol synthase: 104101386.
  Quercetin => Myricetin. Quercetin + [Reduced NADPH---hemoprotein reductase] + Oxygen <=> Myricetin + [Oxidized NADPH---hemoprotein reductase] + H2O (R10258, EC 1.14.14.81). Catalysed by flavonoid 3',5'-hydroxylase: 104111783.
  Taxifolin => Leucocyanidin. Leucocyanidin + NADP+ <=> Taxifolin + NADPH + H+ (R03636, EC 1.1.1.219). Catalysed by bifunctional dihydroflavonol 4-reductase/flavanone 4-reductase: 104112288.
  Leucocyanidin => Cyanidin. Cyanidin + Succinate + CO2 + 2 H2O <=> Leucocyanidin + 2-Oxoglutarate + Oxygen + H+ (R05036, EC 1.14.20.4). Catalysed by anthocyanidin synthase: ANS.
  Cyanidin => (-)-Epicatechin. (-)-Epicatechin + 2 NADP+ <=> Cyanidin + 2 NADPH + H+ (R06542, EC 1.3.1.77). Catalysed by anthocyanidin reductase: 104120432.
  Leucocyanidin => Taxifolin. Leucocyanidin + 2-Oxoglutarate + Oxygen <=> Taxifolin + Succinate + CO2 + H2O (R05723, EC 1.14.20.4). Catalysed by anthocyanidin synthase: ANS.
  Taxifolin => Dihydromyricetin. Taxifolin + [Reduced NADPH---hemoprotein reductase] + Oxygen <=> Dihydromyricetin + [Oxidized NADPH---hemoprotein reductase] + H2O (R03639, EC 1.14.14.81). Catalysed by flavonoid 3',5'-hydroxylase: 104111783.
  Dihydromyricetin => Leucodelphinidin. Leucodelphinidin + NADP+ <=> Dihydromyricetin + NADPH + H+ (R05038, EC 1.1.1.219). Catalysed by bifunctional dihydroflavonol 4-reductase/flavanone 4-reductase: 104112288.
  Leucodelphinidin => Delphinidin. Delphinidin + Succinate + CO2 + 2 H2O <=> Leucodelphinidin + 2-Oxoglutarate + Oxygen + H+ (R05037, EC 1.14.20.4). Catalysed by anthocyanidin synthase: ANS.
  Delphinidin => (-)-Epigallocatechin. (-)-Epigallocatechin + 2 NADP+ <=> Delphinidin + 2 NADPH + H+ (R06543, EC 1.3.1.77). Catalysed by anthocyanidin reductase: 104120432.
  Leucodelphinidin => (+)-Gallocatechin. Leucodelphinidin + NADPH + H+ <=> (+)-Gallocatechin + NADP+ + H2O (R06533, EC 1.17.1.3). Catalysed by leucoanthocyanidin reductase: 104107265.
  Dihydromyricetin => Myricetin. Dihydromyricetin + 2-Oxoglutarate + Oxygen <=> Myricetin + Succinate + CO2 + H2O (R06539, EC 1.14.20.6). Catalysed by flavonol synthase: 104101386.
  Leucocyanidin => (+)-Catechin. Leucocyanidin + NADPH + H+ <=> (+)-Catechin + NADP+ + H2O (R06532, EC 1.17.1.3). Catalysed by leucoanthocyanidin reductase: 104107265.
  Eriodictyol => Luteoforol. Luteoforol + NADP+ <=> Eriodictyol + NADPH + H+ (R04901, EC 1.1.1.234). Catalysed by bifunctional dihydroflavonol 4-reductase/flavanone 4-reductase: 104112288.
  Eriodictyol => Pentahydroxyflavanone. Eriodictyol + [Reduced NADPH---hemoprotein reductase] + Oxygen <=> Pentahydroxyflavanone + [Oxidized NADPH---hemoprotein reductase] + H2O (R04902, EC 1.14.14.81). Catalysed by flavonoid 3',5'-hydroxylase: 104111783.
  Pentahydroxyflavanone => Dihydromyricetin. Pentahydroxyflavanone + 2-Oxoglutarate + Oxygen <=> Dihydromyricetin + Succinate + CO2 (R05039, EC 1.14.11.9). Catalysed by naringenin 3-dioxygenase: 104098512.
  Apigenin => Luteolin. Apigenin + [Reduced NADPH---hemoprotein reductase] + Oxygen <=> Luteolin + [Oxidized NADPH---hemoprotein reductase] + H2O (R06537, EC 1.14.14.81, 1.14.14.82). Catalysed by flavonoid 3'-monooxygenase: 104093246; flavonoid 3',5'-hydroxylase: 104111783.
  Naringenin => Apiforol. Naringenin + NADPH + H+ <=> Apiforol + NADP+ (R06610, EC 1.1.1.234). Catalysed by bifunctional dihydroflavonol 4-reductase/flavanone 4-reductase: 104112288.
  Dihydrokaempferol => Taxifolin. Dihydrokaempferol + [Reduced NADPH---hemoprotein reductase] + Oxygen <=> Taxifolin + [Oxidized NADPH---hemoprotein reductase] + H2O (R03124, EC 1.14.14.81, 1.14.14.82). Catalysed by flavonoid 3'-monooxygenase: 104093246; flavonoid 3',5'-hydroxylase: 104111783.
  Dihydrokaempferol => Kaempferol. Dihydrokaempferol + 2-Oxoglutarate + Oxygen <=> Kaempferol + Succinate + CO2 + H2O (R03126, EC 1.14.20.6). Catalysed by flavonol synthase: 104101386.
  Kaempferol => Quercetin. Kaempferol + [Reduced NADPH---hemoprotein reductase] + Oxygen <=> Quercetin + [Oxidized NADPH---hemoprotein reductase] + H2O (R06538, EC 1.14.14.81, 1.14.14.82). Catalysed by flavonoid 3'-monooxygenase: 104093246; flavonoid 3',5'-hydroxylase: 104111783.
  cis-3,4-Leucopelargonidin => Dihydrokaempferol. cis-3,4-Leucopelargonidin + 2-Oxoglutarate + Oxygen <=> Dihydrokaempferol + Succinate + CO2 + H2O (R06540, EC 1.14.20.4). Catalysed by anthocyanidin synthase: ANS.
  cis-3,4-Leucopelargonidin => Afzelechin. cis-3,4-Leucopelargonidin + NADPH + H+ <=> Afzelechin + NADP+ + H2O (R06615, EC 1.17.1.3). Catalysed by leucoanthocyanidin reductase: 104107265.
  Pelargonidin => (-)-Epiafzelechin. (-)-Epiafzelechin + 2 NADP+ <=> Pelargonidin + 2 NADPH + H+ (R06541, EC 1.3.1.77). Catalysed by anthocyanidin reductase: 104120432.
  p-Coumaroyl-CoA => Naringenin chalcone. p-Coumaroyl-CoA + 3 Malonyl-CoA <=> Naringenin chalcone + 4 CoA + 3 CO2 (R01613, EC 2.3.1.74). Catalysed by chalcone synthase: 104111718, 104102692, 104102693, 104109127.
  Naringenin chalcone => Naringenin. Naringenin <=> Naringenin chalcone (R02446, EC 5.5.1.6). Catalysed by chalcone isomerase: 104117823, 104084789.
  p-Coumaroyl-CoA => 4-Coumaroylshikimate. p-Coumaroyl-CoA + Shikimate <=> CoA + 4-Coumaroylshikimate (R02416, EC 2.3.1.133). Catalysed by shikimate O-hydroxycinnamoyltransferase: 104104751, 104108383, 104118713, 104101077, 104107206, 104118516, 104101120, 104117432, 104118720, 104097590, 104108722, 104108723, 104112495, 104098930, 104106456, 104120177, 104110116, 104106633, 104104372, 104115385, 104116773, 104121327.
  4-Coumaroylshikimate => 5-O-Caffeoylshikimic acid. 4-Coumaroylshikimate + [Reduced NADPH---hemoprotein reductase] + Oxygen <=> 5-O-Caffeoylshikimic acid + [Oxidized NADPH---hemoprotein reductase] + H2O (R06582, EC 1.14.14.96). Catalysed by 5-O-(4-coumaroyl)-D-quinate 3'-monooxygenase: 104088297, 104092594, 104119156, 104112912.
  5-O-Caffeoylshikimic acid => Caffeoyl-CoA. 5-O-Caffeoylshikimic acid + CoA <=> Caffeoyl-CoA + Shikimate (R07433, EC 2.3.1.133). Catalysed by shikimate O-hydroxycinnamoyltransferase: 104104751, 104108383, 104118713, 104101077, 104107206, 104118516, 104101120, 104117432, 104118720, 104097590, 104108722, 104108723, 104112495, 104098930, 104106456, 104120177, 104110116, 104106633, 104104372, 104115385, 104116773, 104121327.
  Caffeoyl-CoA => Feruloyl-CoA. S-Adenosyl-L-methionine + Caffeoyl-CoA <=> S-Adenosyl-L-homocysteine + Feruloyl-CoA (R01942, EC 2.1.1.104). Catalysed by caffeoyl-CoA O-methyltransferase: 104113520, 104098960, 104098961, 104094412, 104095631, 104099503.
  Feruloyl-CoA => Homoeriodictyol chalcone. Feruloyl-CoA + 3 Malonyl-CoA <=> Homoeriodictyol chalcone + 4 CoA + 3 CO2 (R07989, EC 2.3.1.74). Catalysed by chalcone synthase: 104111718, 104102692, 104102693, 104109127.
  Caffeoyl-CoA => Eriodictyol chalcone. Caffeoyl-CoA + 3 Malonyl-CoA <=> Eriodictyol chalcone + 4 CoA + 3 CO2 (R07988, EC 2.3.1.74). Catalysed by chalcone synthase: 104111718, 104102692, 104102693, 104109127.
  p-Coumaroyl-CoA => p-Coumaroyl quinic acid. p-Coumaroyl-CoA + Quinate <=> CoA + p-Coumaroyl quinic acid (R07432, EC 2.3.1.133). Catalysed by shikimate O-hydroxycinnamoyltransferase: 104104751, 104108383, 104118713, 104101077, 104107206, 104118516, 104101120, 104117432, 104118720, 104097590, 104108722, 104108723, 104112495, 104098930, 104106456, 104120177, 104110116, 104106633, 104104372, 104115385, 104116773, 104121327.
  p-Coumaroyl quinic acid => Chlorogenate. p-Coumaroyl quinic acid + [Reduced NADPH---hemoprotein reductase] + Oxygen <=> Chlorogenate + [Oxidized NADPH---hemoprotein reductase] + H2O (R04342, EC 1.14.14.96). Catalysed by 5-O-(4-coumaroyl)-D-quinate 3'-monooxygenase: 104088297, 104092594, 104119156, 104112912.
  Chlorogenate => Caffeoyl-CoA. Caffeoyl-CoA + Quinate <=> CoA + Chlorogenate (R01945, EC 2.3.1.133). Catalysed by shikimate O-hydroxycinnamoyltransferase: 104104751, 104108383, 104118713, 104101077, 104107206, 104118516, 104101120, 104117432, 104118720, 104097590, 104108722, 104108723, 104112495, 104098930, 104106456, 104120177, 104110116, 104106633, 104104372, 104115385, 104116773, 104121327.
  Dihydro-4-coumaroyl-CoA => Phloretin. Dihydro-4-coumaroyl-CoA + 3 Malonyl-CoA <=> Phloretin + 4 CoA + 3 CO2 (R12117, EC 2.3.1.74). Catalysed by chalcone synthase: 104111718, 104102692, 104102693, 104109127.
  Butein <=> Butin (R07995, EC 5.5.1.6). Catalysed by chalcone isomerase: 104117823, 104084789.
  Butin => Fustin. Butin + 2-Oxoglutarate + Oxygen <=> Fustin + Succinate + CO2 (R07997, EC 1.14.11.9). Catalysed by naringenin 3-dioxygenase: 104098512.
  Fustin => Fisetinidol-4beta-ol. Fisetinidol-4beta-ol + NADP+ <=> Fustin + NADPH + H+ (R07999, EC 1.1.1.219). Catalysed by bifunctional dihydroflavonol 4-reductase/flavanone 4-reductase: 104112288.
  Liquiritigenin => Garbanzol. Liquiritigenin + 2-Oxoglutarate + Oxygen <=> Garbanzol + Succinate + CO2 (R07996, EC 1.14.11.9). Catalysed by naringenin 3-dioxygenase: 104098512.
  Garbanzol => 5-Deoxyleucopelargonidin. 5-Deoxyleucopelargonidin + NADP+ <=> Garbanzol + NADPH + H+ (R07998, EC 1.1.1.219). Catalysed by bifunctional dihydroflavonol 4-reductase/flavanone 4-reductase: 104112288.
  Garbanzol => Fustin. Garbanzol + [Reduced NADPH---hemoprotein reductase] + Oxygen <=> Fustin + [Oxidized NADPH---hemoprotein reductase] + H2O (R08032, EC 1.14.14.82). Catalysed by flavonoid 3'-monooxygenase: 104093246.
  Liquiritigenin => Butin. Liquiritigenin + [Reduced NADPH---hemoprotein reductase] + Oxygen <=> Butin + [Oxidized NADPH---hemoprotein reductase] + H2O (R08002, EC 1.14.14.82). Catalysed by flavonoid 3'-monooxygenase: 104093246.
  Cinnamoyl-CoA => Pinocembrin chalcone. Cinnamoyl-CoA + 3 Malonyl-CoA <=> Pinocembrin chalcone + 4 CoA + 3 CO2 (R07987, EC 2.3.1.74). Catalysed by chalcone synthase: 104111718, 104102692, 104102693, 104109127.
  Pinocembrin chalcone <=> Pinocembrin (R07990, EC 5.5.1.6). Catalysed by chalcone isomerase: 104117823, 104084789.
  Pinocembrin => Pinobanksin. Pinocembrin + 2-Oxoglutarate + Oxygen <=> Pinobanksin + Succinate + CO2 (R07993, EC 1.14.11.9). Catalysed by naringenin 3-dioxygenase: 104098512.
  Pinobanksin => Galangin. Pinobanksin + 2-Oxoglutarate + Oxygen <=> Galangin + Succinate + CO2 + H2O (R08082, EC 1.14.20.6). Catalysed by flavonol synthase: 104101386.
  Cinnamoyl-CoA => p-Coumaroyl-CoA. Cinnamoyl-CoA + [Reduced NADPH---hemoprotein reductase] + Oxygen <=> p-Coumaroyl-CoA + [Oxidized NADPH---hemoprotein reductase] + H2O (R08815, EC 1.14.14.91). Catalysed by trans-cinnamate 4-monooxygenase: 104101351, 104110622, 104097044.

This pathway is Flavonoid biosynthesis - Nicotiana tomentosiformis.
KEGG pathway nto00941
Class: Metabolism > Biosynthesis of other secondary metabolites

Modules complete in this genome:
  Flavanone biosynthesis, phenylalanine => naringenin (M00137)
  Flavonoid biosynthesis, naringenin => pelargonidin (M00138)
